Selenocompound metabolism - Rossellomorea marisflavi
KEGG pathway rmf00450
Organism: Rossellomorea marisflavi (Prokaryotes > Bacteria > Bacilli > Rossellomorea)
Projected from a reference pathway through KEGG orthologs, so not all of it need apply to this organism.
Class: Metabolism > Metabolism of other amino acids

Reactions:
L-Selenocysteine => L-Alanine + Hydrogen selenide. L-Selenocysteine + Reduced acceptor <=> Hydrogen selenide + L-Alanine + Acceptor (R03599, EC 4.4.1.16). Catalysed by cysteine desulfurase / selenocysteine lyase: sufS (D5E69_17750).
Selenate => Adenylyl selenate. ATP + Selenate <=> Diphosphate + Adenylyl selenate (R04929, EC 2.7.7.4). Catalysed by sulfate adenylyltransferase: sat (D5E69_12040).
L-Selenocystathionine => Selenohomocysteine. L-Selenocystathionine + H2O <=> Selenohomocysteine + Ammonia + Pyruvate (R04941, EC 4.4.1.13). Catalysed by cysteine-S-conjugate beta-lyase: metC (D5E69_10895); cysteine-S-conjugate beta-lyase: D5E69_17445, D5E69_21415.
Selenohomocysteine => L-Selenomethionine. Selenohomocysteine + 5-Methyltetrahydropteroyltri-L-glutamate <=> L-Selenomethionine + Tetrahydropteroyltri-L-glutamate (R09365, EC 2.1.1.13, 2.1.1.14). Catalysed by 5-methyltetrahydrofolate--homocysteine methyltransferase: metH (D5E69_10905); 5-methyltetrahydropteroyltriglutamate--homocysteine methyltransferase: metE (D5E69_07105); methionine synthase / methylenetetrahydrofolate reductase (NADH): D5E69_10900.
L-Selenomethionine => Methaneselenol. L-Selenomethionine + H2O <=> Methaneselenol + Ammonia + 2-Oxobutanoate (R04770, EC 4.4.1.11). Catalysed by methionine-gamma-lyase: megL (D5E69_16490).
L-Selenomethionine => Selenomethionyl-tRNA(Met). ATP + L-Selenomethionine + tRNA(Met) <=> AMP + Diphosphate + Selenomethionyl-tRNA(Met) (R04773, EC 6.1.1.10). Catalysed by methionyl-tRNA synthetase: metG (D5E69_00270), D5E69_12655.
Selenite => Hydrogen selenide. Hydrogen selenide + 3 NADP+ + 3 H2O <=> Selenite + 3 NADPH + 5 H+ (R03596, EC 1.8.1.9). Catalysed by thioredoxin reductase (NADPH): trxB (D5E69_18840).
Methylselenic acid => Methaneselenol. 2 NADPH + 2 H+ + Methylselenic acid <=> 2 NADP+ + 2 H2O + Methaneselenol (R09372, EC 1.8.1.9). Catalysed by thioredoxin reductase (NADPH): trxB.
